# Protein biosynthesis > organelle machinery > plastidial ribosome > large ribosomal subunit proteome > component psRPL18

Organism: Zea mays
Source: MapMan bin assignment (PLAZA 5.0)

Genes assigned to this bin (1):
- LOC100284921 (50S ribosomal protein L18)

Identifier: 17.7.2.1.16
Parent bin: Protein biosynthesis > organelle machinery > plastidial ribosome > large ribosomal subunit proteome
